A KEGG organism pathway
Organism: Boseongicola sp. MH-Pat-all_autometa_1-3 (Prokaryotes > Bacteria > Alphaproteobacteria > Boseongicola)
Genes are placed on KEGG's reference pathway by orthology. The organism may not use every step.
Only part of this genome's gene assignments is listed here.

Reactions:
3-Cyano-L-alanine => gamma-Glutamyl-beta-cyanoalanine. 3-Cyano-L-alanine + L-Glutamate <=> gamma-Glutamyl-beta-cyanoalanine + H2O (R03970, EC 2.3.2.2). Catalysed by gamma-glutamyltranspeptidase / glutathione hydrolase: ggt (GKR98_00830).
3-Aminopropiononitrile => gamma-Glutamyl-beta-aminopropiononitrile. 3-Aminopropiononitrile + L-Glutamate <=> gamma-Glutamyl-beta-aminopropiononitrile + H2O (R03971, EC 2.3.2.2). Catalysed by gamma-glutamyltranspeptidase / glutathione hydrolase: ggt.

This pathway is Cyanoamino acid metabolism - Boseongicola sp. MH-Pat-all_autometa_1-3.
KEGG pathway bosg00460
Class: Metabolism > Metabolism of other amino acids
